Peptidoglycan biosynthesis in Agromyces intestinalis

Class: Cell wall biogenesis. Proteins placed by automatic annotation (unreviewed entries).

Member: D-alanine--D-alanine ligase (EC 6.3.2.4). Genes: ddl (FLP10_08920, A0A5C1YG76), ddl (FLP10_15680, A0A5C1YIA1)
  2 D-alanine + ATP = D-alanyl-D-alanine + ADP + phosphate + H(+) [RHEA:11224]
Member: UDP-N-acetylmuramate dehydrogenase (EC 1.3.1.98). Genes: murB (FLP10_06160, A0A5C1YH09)
  UDP-N-acetyl-alpha-D-muramate + NADP(+) = UDP-N-acetyl-3-O-(1-carboxyvinyl)-alpha-D-glucosamine + NADPH + H(+) [RHEA:12248]
Member: glutamate racemase (EC 5.1.1.3). Genes: murI (FLP10_15210, A0A5C1YMG8)
  L-glutamate = D-glutamate [RHEA:12813]
Member: UDP-N-acetylmuramoyl-L-alanine--D-glutamate ligase (EC 6.3.2.9). Genes: murD (FLP10_01245, A0A5C1YC89)
  UDP-N-acetyl-alpha-D-muramoyl-L-alanine + D-glutamate + ATP = UDP-N-acetyl-alpha-D-muramoyl-L-alanyl-D-glutamate + ADP + phosphate + H(+) [RHEA:16429]
Member: UDP-N-acetylglucosamine 1-carboxyvinyltransferase (EC 2.5.1.7). Genes: murA (FLP10_15665, A0A5C1YL36)
  phosphoenolpyruvate + UDP-N-acetyl-alpha-D-glucosamine = UDP-N-acetyl-3-O-(1-carboxyvinyl)-alpha-D-glucosamine + phosphate [RHEA:18681]
Member: UDP-N-acetylmuramate--L-alanine ligase (EC 6.3.2.8). Genes: murC (FLP10_01230, A0A5C1YIG2)
  UDP-N-acetyl-alpha-D-muramate + L-alanine + ATP = UDP-N-acetyl-alpha-D-muramoyl-L-alanine + ADP + phosphate + H(+) [RHEA:23372]
Member: UDP-N-acetylmuramoyl-tripeptide--D-alanyl-D-alanine ligase (EC 6.3.2.10). Genes: murF (FLP10_01255, A0A5C1YEH5)
  D-alanyl-D-alanine + UDP-N-acetyl-alpha-D-muramoyl-L-alanyl-gamma-D-glutamyl-meso-2,6-diaminopimelate + ATP = UDP-N-acetyl-alpha-D-muramoyl-L-alanyl-gamma-D-glutamyl-meso-2,6-diaminopimeloyl-D-alanyl-D-alanine + ADP + phosphate + H(+) [RHEA:28374]
Member: phospho-N-acetylmuramoyl-pentapeptide-transferase (EC 2.7.8.13). Genes: mraY (FLP10_01250, A0A5C1YB20)
  UDP-N-acetyl-alpha-D-muramoyl-L-alanyl-gamma-D-glutamyl-meso-2,6-diaminopimeloyl-D-alanyl-D-alanine + di-trans,octa-cis-undecaprenyl phosphate = di-trans,octa-cis-undecaprenyl diphospho-N-acetyl-alpha-D-muramoyl-L-alanyl-D-glutamyl-meso-2,6-diaminopimeloyl-D-alanyl-D-alanine + UMP [RHEA:28386]
Member: lipid II isoglutaminyl synthase (glutamine-hydrolyzing) (EC 6.3.5.13); glutaminase (EC 3.5.1.2). Genes: gatD (FLP10_00355, A0A5C1YCX9)
  beta-D-GlcNAc-(1->4)-Mur2Ac(oyl-L-Ala-gamma-D-Glu-L-Lys-D-Ala-D-Ala)-di-trans,octa-cis-undecaprenyl diphosphate + L-glutamine + ATP + H2O = beta-D-GlcNAc-(1->4)-Mur2Ac(oyl-L-Ala-D-isoglutaminyl-L-Lys-D-Ala-D-Ala)-di-trans,octa-cis-undecaprenyl diphosphate + L-glutamate + ADP + phosphate + H(+) [RHEA:57928]
  L-glutamine + H2O = L-glutamate + NH4(+) [RHEA:15889]
Member: lipid II isoglutaminyl synthase (glutamine-hydrolyzing) (EC 6.3.5.13). Genes: murT (FLP10_00360, A0A5C1YBN7)
  beta-D-GlcNAc-(1->4)-Mur2Ac(oyl-L-Ala-gamma-D-Glu-L-Lys-D-Ala-D-Ala)-di-trans,octa-cis-undecaprenyl diphosphate + L-glutamine + ATP + H2O = beta-D-GlcNAc-(1->4)-Mur2Ac(oyl-L-Ala-D-isoglutaminyl-L-Lys-D-Ala-D-Ala)-di-trans,octa-cis-undecaprenyl diphosphate + L-glutamate + ADP + phosphate + H(+) [RHEA:57928]
  beta-D-GlcNAc-(1->4)-Mur2Ac(oyl-L-Ala-gamma-D-O-P-Glu-L-Lys-D-Ala-D-Ala)-di-trans,octa-cis-undecaprenyl diphosphate + NH4(+) = beta-D-GlcNAc-(1->4)-Mur2Ac(oyl-L-Ala-D-isoglutaminyl-L-Lys-D-Ala-D-Ala)-di-trans,octa-cis-undecaprenyl diphosphate + phosphate + H(+) [RHEA:57932]
  beta-D-GlcNAc-(1->4)-Mur2Ac(oyl-L-Ala-gamma-D-Glu-L-Lys-D-Ala-D-Ala)-di-trans,octa-cis-undecaprenyl diphosphate + ATP = beta-D-GlcNAc-(1->4)-Mur2Ac(oyl-L-Ala-gamma-D-O-P-Glu-L-Lys-D-Ala-D-Ala)-di-trans,octa-cis-undecaprenyl diphosphate + ADP [RHEA:59488]
Other members. Genes: murE (FLP10_01260, A0A5C1YAI7)
